Organism: Treponema peruense. Proteins placed by automatic annotation (unreviewed entries).

Sub-pathway: L-histidine from 5-phospho-alpha-D-ribose 1-diphosphate
Step 1 of 9: ATP phosphoribosyltransferase (EC 2.4.2.17). Genes: hisG (IWA51_02605, A0A7T3V5X1)
  1-(5-phospho-beta-D-ribosyl)-ATP + diphosphate = 5-phospho-alpha-D-ribose 1-diphosphate + ATP [RHEA:18473]
Step 3 of 9: phosphoribosyl-AMP cyclohydrolase (EC 3.5.4.19); phosphoribosyl-ATP diphosphatase (EC 3.6.1.31). Genes: hisI (IWA51_02370, A0A7T3V5H8)
  1-(5-phospho-beta-D-ribosyl)-5'-AMP + H2O = 1-(5-phospho-beta-D-ribosyl)-5-[(5-phospho-beta-D-ribosylamino)methylideneamino]imidazole-4-carboxamide [RHEA:20049]
  1-(5-phospho-beta-D-ribosyl)-ATP + H2O = 1-(5-phospho-beta-D-ribosyl)-5'-AMP + diphosphate + H(+) [RHEA:22828]
Step 5 of 9: imidazole glycerol-phosphate synthase (EC 4.3.2.10). Genes: hisF (IWA51_02075, A0A7T3REA0)
  5-[(5-phospho-1-deoxy-D-ribulos-1-ylimino)methylamino]-1-(5-phospho-beta-D-ribosyl)imidazole-4-carboxamide + L-glutamine = D-erythro-1-(imidazol-4-yl)glycerol 3-phosphate + 5-amino-1-(5-phospho-beta-D-ribosyl)imidazole-4-carboxamide + L-glutamate + H(+) [RHEA:24793]
Step 5 of 9: imidazole glycerol-phosphate synthase (EC 4.3.2.10); glutaminase (EC 3.5.1.2). Genes: hisH (IWA51_02080, A0A7T3RE19)
  5-[(5-phospho-1-deoxy-D-ribulos-1-ylimino)methylamino]-1-(5-phospho-beta-D-ribosyl)imidazole-4-carboxamide + L-glutamine = D-erythro-1-(imidazol-4-yl)glycerol 3-phosphate + 5-amino-1-(5-phospho-beta-D-ribosyl)imidazole-4-carboxamide + L-glutamate + H(+) [RHEA:24793]
  L-glutamine + H2O = L-glutamate + NH4(+) [RHEA:15889]
Step 6 of 9: imidazoleglycerol-phosphate dehydratase (EC 4.2.1.19). Genes: hisB (IWA51_02610, A0A7T3V611)
  D-erythro-1-(imidazol-4-yl)glycerol 3-phosphate = 3-(imidazol-4-yl)-2-oxopropyl phosphate + H2O [RHEA:11040]
Step 7 of 9: histidinol-phosphate transaminase (EC 2.6.1.9). Genes: hisC (IWA51_02250, A0A7T3RE45)
  L-histidinol phosphate + 2-oxoglutarate = 3-(imidazol-4-yl)-2-oxopropyl phosphate + L-glutamate [RHEA:23744]
Step 8 of 9: histidinol-phosphatase (EC 3.1.3.15). Genes: IWA51_00090 (A0A7T3RDG4), IWA51_02450 (A0A7T3V6I3)
  L-histidinol phosphate + H2O = L-histidinol + phosphate [RHEA:14465]

Pathway: L-histidine biosynthesis (amino-acid biosynthesis) in Treponema peruense.
